ORGLA06G0063600 targets
Oryza glaberrima, PlantRegMap

Genes with the motif in their promoter (1053):
EPlOGLG00000000009, EPlOGLG00000000011, EPlOGLG00000000041, EPlOGLG00000000064, EPlOGLG00000000066, EPlOGLG00000000074, EPlOGLG00000000083, EPlOGLG00000000124, EPlOGLG00000000126, EPlOGLG00000000133, EPlOGLG00000000138, EPlOGLG00000000145, EPlOGLG00000000147, EPlOGLG00000000178, EPlOGLG00000000257, EPlOGLG00000000591, EPlOGLG00000000756, EPlOGLG00000000910, EPlOGLG00000000970, EPlOGLG00000001050, EPlOGLG00000001115, EPlOGLG00000001123, EPlOGLG00000001148, EPlOGLG00000001251, EPlOGLG00000001317,
EPlOGLG00000001472, EPlOGLG00000001516, EPlOGLG00000001533, EPlOGLG00000001759, EPlOGLG00000002101, EPlOGLG00000002143, EPlOGLG00000002144, EPlOGLG00000002249, EPlOGLG00000002323, EPlOGLG00000002425, EPlOGLG00000002556, EPlOGLG00000002590, EPlOGLG00000002623, EPlOGLG00000002723, EPlOGLG00000002820, EPlOGLG00000002953, EPlOGLG00000002970, EPlOGLG00000003274, EPlOGLG00000003400, EPlOGLG00000003547, EPlOGLG00000003554, EPlOGLG00000003579, EPlOGLG00000003659, EPlOGLG00000003705, EPlOGLG00000003750,
EPlOGLG00000003870, EPlOGLG00000003934, EPlOGLG00000003943, EPlOGLG00000004014, EPlOGLG00000004158, EPlOGLG00000004180, EPlOGLG00000004204, EPlOGLG00000004302, EPlOGLG00000004308, EPlOGLG00000004335, EPlOGLG00000004345, EPlOGLG00000004423, EPlOGLG00000004678, EPlOGLG00000005029, EPlOGLG00000005103, EPlOGLG00000005117, EPlOGLG00000005165, EPlOGLG00000005209, EPlOGLG00000005252, EPlOGLG00000005505, EPlOGLG00000005507, EPlOGLG00000005509, EPlOGLG00000005515, EPlOGLG00000005600, EPlOGLG00000005632,
EPlOGLG00000005774, EPlOGLG00000005835, EPlOGLG00000005896, EPlOGLG00000005903, EPlOGLG00000005920, EPlOGLG00000005957, EPlOGLG00000005965, EPlOGLG00000006008, EPlOGLG00000006149, EPlOGLG00000006476, EPlOGLG00000006535, EPlOGLG00000006537, EPlOGLG00000006554, EPlOGLG00000006565, EPlOGLG00000006693, EPlOGLG00000006783, EPlOGLG00000006808, EPlOGLG00000006897, EPlOGLG00000006929, EPlOGLG00000006947, EPlOGLG00000006966, EPlOGLG00000006990, EPlOGLG00000007036, EPlOGLG00000007114, EPlOGLG00000007346,
EPlOGLG00000007359, EPlOGLG00000007403, EPlOGLG00000007492, EPlOGLG00000007494, EPlOGLG00000007590, EPlOGLG00000007638, EPlOGLG00000007641, EPlOGLG00000007688, EPlOGLG00000007756, EPlOGLG00000007771, EPlOGLG00000007842, EPlOGLG00000007982, EPlOGLG00000008207, EPlOGLG00000008264, EPlOGLG00000008603, EPlOGLG00000008637, EPlOGLG00000008734, EPlOGLG00000008740, EPlOGLG00000008806, EPlOGLG00000008837, EPlOGLG00000009000, EPlOGLG00000009030, EPlOGLG00000009254, EPlOGLG00000009414, EPlOGLG00000009465,
EPlOGLG00000009592, EPlOGLG00000009689, EPlOGLG00000009720, EPlOGLG00000009752, EPlOGLG00000009849, EPlOGLG00000009865, EPlOGLG00000009873, EPlOGLG00000010051, EPlOGLG00000010082, EPlOGLG00000010091, EPlOGLG00000010340, EPlOGLG00000010350, EPlOGLG00000010600, EPlOGLG00000010611, EPlOGLG00000010678, EPlOGLG00000010694, EPlOGLG00000010794, EPlOGLG00000010878, EPlOGLG00000010936, EPlOGLG00000010964, EPlOGLG00000011226, EPlOGLG00000011241, EPlOGLG00000011304, EPlOGLG00000011328, EPlOGLG00000011407,
EPlOGLG00000011500, EPlOGLG00000011522, EPlOGLG00000011535, EPlOGLG00000011563, EPlOGLG00000011652, EPlOGLG00000011718, EPlOGLG00000011743, EPlOGLG00000011853, EPlOGLG00000011878, EPlOGLG00000011943, EPlOGLG00000012052, EPlOGLG00000012147, EPlOGLG00000012236, EPlOGLG00000012289, EPlOGLG00000012481, EPlOGLG00000012482, EPlOGLG00000012728, EPlOGLG00000012943, EPlOGLG00000012949, EPlOGLG00000013156, EPlOGLG00000013258, EPlOGLG00000013426, EPlOGLG00000013547, EPlOGLG00000013653, EPlOGLG00000013771,
EPlOGLG00000013803, EPlOGLG00000013921, EPlOGLG00000013988, EPlOGLG00000014029, EPlOGLG00000014078, EPlOGLG00000014119, EPlOGLG00000014140, EPlOGLG00000014310, EPlOGLG00000014339, EPlOGLG00000014352, EPlOGLG00000014403, EPlOGLG00000014415, EPlOGLG00000014418, EPlOGLG00000014439, EPlOGLG00000014447, EPlOGLG00000014451, EPlOGLG00000014546, EPlOGLG00000014587, EPlOGLG00000014628, EPlOGLG00000014639, EPlOGLG00000014688, EPlOGLG00000014708, EPlOGLG00000014742, EPlOGLG00000014788, EPlOGLG00000014800,
EPlOGLG00000014827, EPlOGLG00000014898, EPlOGLG00000014923, EPlOGLG00000015055, EPlOGLG00000015285, EPlOGLG00000015292, EPlOGLG00000015294, EPlOGLG00000015354, EPlOGLG00000015358, EPlOGLG00000015416, EPlOGLG00000015427, EPlOGLG00000015509, EPlOGLG00000015533, EPlOGLG00000015588, EPlOGLG00000015613, EPlOGLG00000015629, EPlOGLG00000015675, EPlOGLG00000015707, EPlOGLG00000015852, EPlOGLG00000015902, EPlOGLG00000015931, EPlOGLG00000015934, EPlOGLG00000015965, EPlOGLG00000015975, EPlOGLG00000015979,
EPlOGLG00000016033, EPlOGLG00000016048, EPlOGLG00000016084, EPlOGLG00000016190, EPlOGLG00000016255, EPlOGLG00000016434, EPlOGLG00000016453, EPlOGLG00000016467, EPlOGLG00000016558, EPlOGLG00000016653, EPlOGLG00000016661, EPlOGLG00000016666, EPlOGLG00000016758, EPlOGLG00000016791, EPlOGLG00000017018, EPlOGLG00000017087, EPlOGLG00000017155, EPlOGLG00000017166, EPlOGLG00000017212, EPlOGLG00000017226, EPlOGLG00000017297, EPlOGLG00000017302, EPlOGLG00000017422, EPlOGLG00000017436, EPlOGLG00000017549,
EPlOGLG00000017562, EPlOGLG00000017583, EPlOGLG00000017646, EPlOGLG00000017762, EPlOGLG00000017922, EPlOGLG00000017976, EPlOGLG00000017978, EPlOGLG00000017987, EPlOGLG00000018188, EPlOGLG00000018219, EPlOGLG00000018253, EPlOGLG00000018284, EPlOGLG00000018315, EPlOGLG00000018380, EPlOGLG00000018696, EPlOGLG00000018917, EPlOGLG00000018933, EPlOGLG00000019081, EPlOGLG00000019161, EPlOGLG00000019186, EPlOGLG00000019364, EPlOGLG00000019419, EPlOGLG00000019462, EPlOGLG00000019502, EPlOGLG00000019516,
EPlOGLG00000019701, EPlOGLG00000019778, EPlOGLG00000019876, EPlOGLG00000019912, EPlOGLG00000020042, EPlOGLG00000020193, EPlOGLG00000020428, EPlOGLG00000020608, EPlOGLG00000020739, EPlOGLG00000020808, EPlOGLG00000020998, EPlOGLG00000021063, EPlOGLG00000021080, EPlOGLG00000021261, EPlOGLG00000021280, EPlOGLG00000021332, EPlOGLG00000021341, EPlOGLG00000021356, EPlOGLG00000021713, EPlOGLG00000021717, EPlOGLG00000021797, EPlOGLG00000021865, EPlOGLG00000021951, EPlOGLG00000021960, EPlOGLG00000021982,
EPlOGLG00000022105, EPlOGLG00000022139, EPlOGLG00000022195, EPlOGLG00000022203, EPlOGLG00000022368, EPlOGLG00000022406, EPlOGLG00000022460, EPlOGLG00000022468, EPlOGLG00000022530, EPlOGLG00000023125, EPlOGLG00000023126, EPlOGLG00000023196, EPlOGLG00000023383, EPlOGLG00000023669, EPlOGLG00000023881, EPlOGLG00000024026, EPlOGLG00000024031, EPlOGLG00000024044, EPlOGLG00000024087, EPlOGLG00000024253, EPlOGLG00000024282, EPlOGLG00000024311, EPlOGLG00000024312, EPlOGLG00000024346, EPlOGLG00000024377,
EPlOGLG00000024471, EPlOGLG00000024492, EPlOGLG00000024595, EPlOGLG00000024746, EPlOGLG00000024747, EPlOGLG00000024748, EPlOGLG00000024750, EPlOGLG00000024786, EPlOGLG00000024792, EPlOGLG00000024806, EPlOGLG00000024907, EPlOGLG00000024908, EPlOGLG00000025026, EPlOGLG00000025045, EPlOGLG00000025176, EPlOGLG00000025177, EPlOGLG00000025201, EPlOGLG00000025403, EPlOGLG00000025493, EPlOGLG00000025509, EPlOGLG00000025918, EPlOGLG00000026065, EPlOGLG00000026084, EPlOGLG00000026094, EPlOGLG00000026166,
EPlOGLG00000026174, EPlOGLG00000026213, EPlOGLG00000026410, EPlOGLG00000026428, EPlOGLG00000026462, EPlOGLG00000026493, EPlOGLG00000026510, EPlOGLG00000026581, EPlOGLG00000026602, EPlOGLG00000026622, EPlOGLG00000026724, EPlOGLG00000026733, EPlOGLG00000026770, EPlOGLG00000026855, EPlOGLG00000026885, EPlOGLG00000026923, EPlOGLG00000026996, EPlOGLG00000027371, EPlOGLG00000027396, EPlOGLG00000027503, EPlOGLG00000027513, EPlOGLG00000027552, EPlOGLG00000027563, EPlOGLG00000027581, EPlOGLG00000027685,
EPlOGLG00000027712, EPlOGLG00000027833, EPlOGLG00000027860, EPlOGLG00000027894, EPlOGLG00000027962, EPlOGLG00000027986, EPlOGLG00000028021, EPlOGLG00000028230, EPlOGLG00000028476, EPlOGLG00000028490, EPlOGLG00000028491, EPlOGLG00000028525, EPlOGLG00000028585, EPlOGLG00000028591, EPlOGLG00000028731, EPlOGLG00000028805, EPlOGLG00000028811, EPlOGLG00000028824, EPlOGLG00000028857, EPlOGLG00000028860, EPlOGLG00000028864, EPlOGLG00000028923, EPlOGLG00000028930, EPlOGLG00000028951, EPlOGLG00000029154,
EPlOGLG00000029175, EPlOGLG00000029208, EPlOGLG00000029268, EPlOGLG00000029345, EPlOGLG00000029346, EPlOGLG00000029480, EPlOGLG00000029523, EPlOGLG00000029593, EPlOGLG00000029628, EPlOGLG00000029669, EPlOGLG00000029716, EPlOGLG00000029838, EPlOGLG00000029936, EPlOGLG00000029961, EPlOGLG00000030025, EPlOGLG00000030172, EPlOGLG00000030288, EPlOGLG00000030394, EPlOGLG00000030406, EPlOGLG00000030424, EPlOGLG00000030434, EPlOGLG00000030520, EPlOGLG00000030521, EPlOGLG00000030561, EPlOGLG00000030610,
EPlOGLG00000030612, EPlOGLG00000030613, EPlOGLG00000030660, EPlOGLG00000030736, EPlOGLG00000030825, EPlOGLG00000030872, EPlOGLG00000030875, EPlOGLG00000030910, EPlOGLG00000030913, EPlOGLG00000030936, EPlOGLG00000030949, EPlOGLG00000030952, EPlOGLG00000031271, EPlOGLG00000031394, EPlOGLG00000031453, EPlOGLG00000031510, EPlOGLG00000031682, EPlOGLG00000031722, EPlOGLG00000031724, EPlOGLG00000031773, EPlOGLG00000031862, EPlOGLG00000031973, EPlOGLG00000032031, EPlOGLG00000032039, EPlOGLG00000032079,
EPlOGLG00000032175, EPlOGLG00000032207, EPlOGLG00000032256, EPlOGLG00000032408, EPlOGLG00000032409, EPlOGLG00000032410, EPlOGLG00000032411, EPlOGLG00000032412, EPlOGLG00000032414, EPlOGLG00000032416, EPlOGLG00000032417, EPlOGLG00000032418, EPlOGLG00000032421, EPlOGLG00000032422, EPlOGLG00000032423, EPlOGLG00000032424, EPlOGLG00000032425, EPlOGLG00000032426, EPlOGLG00000032427, EPlOGLG00000032431, EPlOGLG00000032433, EPlOGLG00000032434, EPlOGLG00000032438, EPlOGLG00000032439, EPlOGLG00000032441,
EPlOGLG00000032442, EPlOGLG00000032444, EPlOGLG00000032445, EPlOGLG00000032446, EPlOGLG00000032448, EPlOGLG00000032453, EPlOGLG00000032454, EPlOGLG00000032455, EPlOGLG00000032456, EPlOGLG00000032457, EPlOGLG00000032458, EPlOGLG00000032459, EPlOGLG00000032464, EPlOGLG00000032465, EPlOGLG00000032466, EPlOGLG00000032467, EPlOGLG00000032469, EPlOGLG00000032470, EPlOGLG00000032471, EPlOGLG00000032474, EPlOGLG00000032475, EPlOGLG00000032477, EPlOGLG00000032479, EPlOGLG00000032480, EPlOGLG00000032482,
EPlOGLG00000032483, EPlOGLG00000032485, EPlOGLG00000032486, EPlOGLG00000032488, EPlOGLG00000032489, EPlOGLG00000032490, EPlOGLG00000032491, EPlOGLG00000032494, EPlOGLG00000032495, EPlOGLG00000032497, EPlOGLG00000032498, EPlOGLG00000032499, EPlOGLG00000032500, EPlOGLG00000032501, EPlOGLG00000032503, EPlOGLG00000032505, EPlOGLG00000032507, EPlOGLG00000032509, EPlOGLG00000032511, EPlOGLG00000032513, EPlOGLG00000032514, EPlOGLG00000032516, EPlOGLG00000032517, EPlOGLG00000032520, EPlOGLG00000032523,
EPlOGLG00000032525, EPlOGLG00000032526, EPlOGLG00000032528, EPlOGLG00000032529, EPlOGLG00000032530, EPlOGLG00000032531, EPlOGLG00000032532, EPlOGLG00000032534, EPlOGLG00000032535, EPlOGLG00000032536, EPlOGLG00000032537, EPlOGLG00000032538, EPlOGLG00000032539, EPlOGLG00000032541, EPlOGLG00000032542, EPlOGLG00000032545, EPlOGLG00000032547, EPlOGLG00000032548, EPlOGLG00000032549, EPlOGLG00000032550, EPlOGLG00000032553, EPlOGLG00000032556, EPlOGLG00000032557, EPlOGLG00000032558, EPlOGLG00000032559,
EPlOGLG00000032560, EPlOGLG00000032561, EPlOGLG00000032563, EPlOGLG00000032567, EPlOGLG00000032568, EPlOGLG00000032569, EPlOGLG00000032571, EPlOGLG00000032575, EPlOGLG00000032576, EPlOGLG00000032577, EPlOGLG00000032580, EPlOGLG00000032585, EPlOGLG00000032587, EPlOGLG00000032588, EPlOGLG00000032589, EPlOGLG00000032591, EPlOGLG00000032592, EPlOGLG00000032593, EPlOGLG00000032594, EPlOGLG00000032597, EPlOGLG00000032598, EPlOGLG00000032599, EPlOGLG00000032601, EPlOGLG00000032602, EPlOGLG00000032604,
EPlOGLG00000032607, EPlOGLG00000032609, EPlOGLG00000032611, EPlOGLG00000032613, EPlOGLG00000032615, EPlOGLG00000032616, EPlOGLG00000032618, EPlOGLG00000032620, EPlOGLG00000032621, EPlOGLG00000032623, EPlOGLG00000032627, EPlOGLG00000032629, EPlOGLG00000032630, EPlOGLG00000032631, EPlOGLG00000032632, EPlOGLG00000032634, EPlOGLG00000032636, EPlOGLG00000032637, EPlOGLG00000032639, EPlOGLG00000032641, EPlOGLG00000032642, EPlOGLG00000032644, EPlOGLG00000032645, EPlOGLG00000032646, EPlOGLG00000032647,
EPlOGLG00000032648, EPlOGLG00000032649, EPlOGLG00000032654, EPlOGLG00000032655, EPlOGLG00000032660, EPlOGLG00000032662, EPlOGLG00000032664, EPlOGLG00000032668, EPlOGLG00000032677, EPlOGLG00000032678, EPlOGLG00000032683, EPlOGLG00000032684, EPlOGLG00000032688, EPlOGLG00000032689, EPlOGLG00000032692, EPlOGLG00000032694, EPlOGLG00000032695, EPlOGLG00000032704, EPlOGLG00000032715, EPlOGLG00000032722, EPlOGLG00000032750, EPlOGLG00000032856, EPlOGLG00000032990, EPlOGLG00000033003, EPlOGLG00000033048,
EPlOGLG00000033071, EPlOGLG00000033079, EPlOGLG00000033108, EPlOGLG00000033139, EPlOGLG00000033150, EPlOGLG00000033202, EPlOGLG00000033262, EPlOGLG00000033273, EPlOGLG00000033274, EPlOGLG00000033320, EPlOGLG00000033494, EPlOGLG00000033561, EPlOGLG00000034168, EPlOGLG00000034399, EPlOGLG00000034591, EPlOGLG00000034624, EPlOGLG00000034629, EPlOGLG00000034677, EPlOGLG00000034902, EPlOGLG00000034911, EPlOGLG00000035135, EPlOGLG00000035211, EPlOGLG00000035222, EPlOGLG00000035268, EPlOGLG00000035426,
EPlOGLG00000035548, EPlOGLG00000035628, EPlOGLG00000035637, EPlOGLG00000035689, EPlOGLG00000035772, EPlOGLG00000036022, EPlOGLG00000036050, EPlOGLG00000036067, EPlOGLG00000036109, EPlOGLG00000036132, EPlOGLG00000036211, EPlOGLG00000036220, EPlOGLG00000036226, EPlOGLG00000036251, EPlOGLG00000036278, EPlOGLG00000036327, EPlOGLG00000036370, EPlOGLG00000036477, EPlOGLG00000036574, EPlOGLG00000036676, EPlOGLG00000036729, EPlOGLG00000036990, EPlOGLG00000036991, EPlOGLG00000037031, EPlOGLG00000037054,
EPlOGLG00000037055, EPlOGLG00000037200, EPlOGLG00000037224, EPlOGLG00000037258, EPlOGLG00000037262, EPlOGLG00000037267, EPlOGLG00000037388, EPlOGLG00000037415, EPlOGLG00000037527, EPlOGLG00000037747, EPlOGLG00000037750, EPlOGLG00000037783, EPlOGLG00000038088, EPlOGLG00000038192, EPlOGLG00000038244, EPlOGLG00000038326, EPlOGLG00000038399, EPlOGLG00000038581, EPlOGLG00000038608, EPlOGLG00000038609, EPlOGLG00000038610, EPlOGLG00000038611, EPlOGLG00000038612, EPlOGLG00000038613, EPlOGLG00000038625,
EPlOGLG00000038627, EPlOGLG00000038670, EPlOGLG00000038822, EPlOGLG00000038840, EPlOGLG00000038857, EPlOGLG00000038908, EPlOGLG00000038982, EPlOGLG00000039223, EPlOGLG00000039334, EPlOGLG00000039368, EPlOGLG00000039421, EPlOGLG00000039518, EPlOGLG00000039650, EPlOGLG00000039696, EPlOGLG00000039885, EPlOGLG00000039986, EPlOGLG00000040051, EPlOGLG00000040083, EPlOGLG00000040089, EPlOGLG00000040163, EPlOGLG00000040176, EPlOGLG00000040229, EPlOGLG00000040408, EPlOGLG00000040656, EPlOGLG00000040662,
EPlOGLG00000040904, EPlOGLG00000040918, EPlOGLG00000040925, EPlOGLG00000041126, ORGLA01G0003600, ORGLA01G0011100, ORGLA01G0046200, ORGLA01G0052400, ORGLA01G0053700, ORGLA01G0113000, ORGLA01G0126500, ORGLA01G0138500, ORGLA01G0144000, ORGLA01G0145500, ORGLA01G0173900, ORGLA01G0174100, ORGLA01G0175200, ORGLA01G0179200, ORGLA01G0200500, ORGLA01G0203400, ORGLA01G0206600, ORGLA01G0212100, ORGLA01G0216500, ORGLA01G0246600, ORGLA01G0263500,
ORGLA01G0269300, ORGLA01G0275000, ORGLA01G0276100, ORGLA01G0279400, ORGLA01G0323600, ORGLA01G0335000, ORGLA01G0337800, ORGLA01G0361600, ORGLA01G0370400, ORGLA01G0378200, ORGLA01G0399000, ORGLA01G0401300, ORGLA02G0002000, ORGLA02G0005200, ORGLA02G0035900, ORGLA02G0043400, ORGLA02G0048200, ORGLA02G0049900, ORGLA02G0050700, ORGLA02G0050800, ORGLA02G0055500, ORGLA02G0060700, ORGLA02G0061100, ORGLA02G0064500, ORGLA02G0070000,
ORGLA02G0078300, ORGLA02G0079100, ORGLA02G0082600, ORGLA02G0086000, ORGLA02G0090700, ORGLA02G0104000, ORGLA02G0106500, ORGLA02G0107300, ORGLA02G0118000, ORGLA02G0122700, ORGLA02G0131300, ORGLA02G0152600, ORGLA02G0158800, ORGLA02G0173100, ORGLA02G0174100, ORGLA02G0180800, ORGLA02G0191700, ORGLA02G0204400, ORGLA02G0216700, ORGLA02G0216800, ORGLA02G0218300, ORGLA02G0238600, ORGLA02G0253300, ORGLA02G0261200, ORGLA02G0282300,
ORGLA02G0285700, ORGLA02G0286100, ORGLA02G0293600, ORGLA02G0310700, ORGLA02G0310900, ORGLA02G0311000, ORGLA02G0311900, ORGLA02G0314300, ORGLA02G0328100, ORGLA02G0339800, ORGLA03G0002000, ORGLA03G0008100, ORGLA03G0008800, ORGLA03G0029300, ORGLA03G0037500, ORGLA03G0038600, ORGLA03G0063500, ORGLA03G0066100, ORGLA03G0084600, ORGLA03G0098900, ORGLA03G0103100, ORGLA03G0125500, ORGLA03G0128100, ORGLA03G0129600, ORGLA03G0164900,
ORGLA03G0176500, ORGLA03G0185100, ORGLA03G0196500, ORGLA03G0204400, ORGLA03G0207500, ORGLA03G0215900, ORGLA03G0235900, ORGLA03G0240400, ORGLA03G0252300, ORGLA03G0254500, ORGLA03G0255200, ORGLA03G0255300, ORGLA03G0273600, ORGLA03G0275600, ORGLA03G0295500, ORGLA03G0307200, ORGLA03G0314700, ORGLA03G0323500, ORGLA03G0331300, ORGLA03G0338000, ORGLA03G0354100, ORGLA03G0361800, ORGLA03G0383900, ORGLA03G0385200, ORGLA03G0385400,
ORGLA03G0387300, ORGLA03G0393200, ORGLA03G0396500, ORGLA03G0404000, ORGLA03G0408400, ORGLA04G0008900, ORGLA04G0012000, ORGLA04G0026600, ORGLA04G0026900, ORGLA04G0027100, ORGLA04G0029300, ORGLA04G0035700, ORGLA04G0050100, ORGLA04G0071400, ORGLA04G0077500, ORGLA04G0107500, ORGLA04G0140900, ORGLA04G0168300, ORGLA04G0195000, ORGLA04G0204600, ORGLA04G0214200, ORGLA04G0217300, ORGLA04G0224900, ORGLA04G0225000, ORGLA04G0241300,
ORGLA04G0264600, ORGLA04G0274400, ORGLA05G0003100, ORGLA05G0011500, ORGLA05G0018800, ORGLA05G0041000, ORGLA05G0047700, ORGLA05G0056900, ORGLA05G0065000, ORGLA05G0076800, ORGLA05G0080200, ORGLA05G0104400, ORGLA05G0113800, ORGLA05G0115200, ORGLA05G0120100, ORGLA05G0121100, ORGLA05G0136200, ORGLA05G0143800, ORGLA05G0145000, ORGLA05G0152300, ORGLA05G0154400, ORGLA05G0195700, ORGLA05G0212700, ORGLA05G0214500, ORGLA05G0216200,
ORGLA05G0245200, ORGLA05G0246000, ORGLA06G0017400, ORGLA06G0020000, ORGLA06G0043600, ORGLA06G0050900, ORGLA06G0081600, ORGLA06G0111200, ORGLA06G0131200, ORGLA06G0149500, ORGLA06G0164200, ORGLA06G0180900, ORGLA06G0196500, ORGLA06G0204100, ORGLA06G0207100, ORGLA06G0225300, ORGLA06G0229700, ORGLA06G0246200, ORGLA06G0266300, ORGLA07G0002300, ORGLA07G0011700, ORGLA07G0048800, ORGLA07G0054700, ORGLA07G0055100, ORGLA07G0056500,
ORGLA07G0071300, ORGLA07G0097400, ORGLA07G0120600, ORGLA07G0135300, ORGLA07G0147800, ORGLA07G0157400, ORGLA07G0160400, ORGLA07G0185300, ORGLA07G0187800, ORGLA07G0193300, ORGLA07G0217000, ORGLA07G0234200, ORGLA07G0241500, ORGLA07G0247000, ORGLA08G0012100, ORGLA08G0012200, ORGLA08G0014500, ORGLA08G0020500, ORGLA08G0020600, ORGLA08G0030800, ORGLA08G0041900, ORGLA08G0043000, ORGLA08G0044900, ORGLA08G0054200, ORGLA08G0077300,
ORGLA08G0085200, ORGLA08G0107300, ORGLA08G0190800, ORGLA08G0191100, ORGLA08G0203700, ORGLA08G0209100, ORGLA08G0214400, ORGLA08G0216300, ORGLA08G0222900, ORGLA09G0021400, ORGLA09G0034700, ORGLA09G0041900, ORGLA09G0042500, ORGLA09G0058300, ORGLA09G0082800, ORGLA09G0083000, ORGLA09G0086100, ORGLA09G0090300, ORGLA09G0118200, ORGLA09G0122500, ORGLA09G0125800, ORGLA09G0132700, ORGLA09G0155000, ORGLA09G0155400, ORGLA09G0162200,
ORGLA09G0181500, ORGLA10G0002100, ORGLA10G0003200, ORGLA10G0007000, ORGLA10G0008500, ORGLA10G0011800, ORGLA10G0013500, ORGLA10G0020300, ORGLA10G0023000, ORGLA10G0025700, ORGLA10G0027200, ORGLA10G0039900, ORGLA10G0047100, ORGLA10G0051800, ORGLA10G0053600, ORGLA10G0064000, ORGLA10G0083800, ORGLA10G0087800, ORGLA10G0089800, ORGLA10G0093400, ORGLA10G0107700, ORGLA10G0114200, ORGLA10G0148600, ORGLA10G0151300, ORGLA10G0156500,
ORGLA11G0003400, ORGLA11G0018700, ORGLA11G0023000, ORGLA11G0029600, ORGLA11G0057000, ORGLA11G0075600, ORGLA11G0078500, ORGLA11G0083000, ORGLA11G0083300, ORGLA11G0092600, ORGLA11G0096300, ORGLA11G0105700, ORGLA11G0116500, ORGLA11G0123700, ORGLA11G0124900, ORGLA11G0133900, ORGLA11G0134900, ORGLA11G0148100, ORGLA11G0160500, ORGLA11G0174000, ORGLA11G0185000, ORGLA11G0194600, ORGLA11G0202300, ORGLA11G0205200, ORGLA11G0214800,
ORGLA12G0007900, ORGLA12G0014800, ORGLA12G0021300, ORGLA12G0038200, ORGLA12G0048200, ORGLA12G0048400, ORGLA12G0055900, ORGLA12G0059900, ORGLA12G0060000, ORGLA12G0072400, ORGLA12G0073600, ORGLA12G0082600, ORGLA12G0094300, ORGLA12G0095800, ORGLA12G0108900, ORGLA12G0128100, ORGLA12G0140700, ORGLA12G0140900, ORGLA12G0147000, ORGLA12G0166500, ORGLA12G0171600, ORGLA12G0173500, ORGLA12G0185100, ORGLA12G0186200, ORGLA12G0193000,
ORGLA12G0204700, ORGLA12G0206700, ORGLA12G0206900
